Biotin biosynthesis in Hymenobacter gummosus

Class: Cofactor biosynthesis. Proteins placed by automatic annotation (unreviewed entries).

Sub-pathway: 7,8-diaminononanoate from 8-amino-7-oxononanoate (SAM route)
Step 1 of 1: adenosylmethionine--8-amino-7-oxononanoate transaminase (EC 2.6.1.62). Genes: bioA (EJV47_15050, A0A3S0HMH8)
  (8S)-8-amino-7-oxononanoate + S-adenosyl-L-methionine = S-adenosyl-4-methylsulfanyl-2-oxobutanoate + (7R,8S)-7,8-diammoniononanoate [RHEA:16861]

Sub-pathway: biotin from 7,8-diaminononanoate
Step 1 of 2: dethiobiotin synthase (EC 6.3.3.3). Genes: bioD (EJV47_15045, A0A3S0QHB4)
  (7R,8S)-7,8-diammoniononanoate + CO2 + ATP = (4R,5S)-dethiobiotin + ADP + phosphate + 3 H(+) [RHEA:15805]
  (7R,8S)-8-amino-7-(carboxyamino)nonanoate + ATP = (4R,5S)-dethiobiotin + ADP + phosphate + H(+) [RHEA:63684]
Step 2 of 2: biotin synthase (EC 2.8.1.6). Genes: bioB (EJV47_15025, A0A431U1C2)
  (4R,5S)-dethiobiotin + (sulfur carrier)-SH + 2 reduced [2Fe-2S]-[ferredoxin] + 2 S-adenosyl-L-methionine = (sulfur carrier)-H + biotin + 2 5'-deoxyadenosine + 2 L-methionine + 2 oxidized [2Fe-2S]-[ferredoxin] [RHEA:22060]
